A KEGG organism pathway
Organism: Glutamicibacter halophytocola (Prokaryotes > Bacteria > Actinomycetota > Glutamicibacter)
The steps and any description are KEGG's general ones. This genome's genes are matched to them by orthology.

Genes:
- AOZ07_04440: transcription-repair coupling factor [K03723; EC 5.6.2.4]
- AOZ07_09915: excinuclease ABC subunit A [K03701]
- AOZ07_09990: excinuclease ABC subunit B [K03702]
- AOZ07_09900: excinuclease ABC subunit C [K03703]
- AOZ07_03400: ATP-dependent DNA helicase PcrA [K03657; EC 5.6.2.4]
- AOZ07_10940: ATP-dependent DNA helicase [K03657; EC 5.6.2.4]
- AOZ07_10955: DNA helicase UvrD [K03657; EC 5.6.2.4]
- AOZ07_10040: DNA polymerase I [K02335; EC 2.7.7.7]
- AOZ07_04625: aromatic ring-opening dioxygenase LigA [K01972; EC 6.5.1.2]

Name of this pathway: Nucleotide excision repair - Glutamicibacter halophytocola
KEGG pathway gar03420
Class: Genetic Information Processing > Replication and repair

Nucleotide excision repair (NER) is a mechanism to recognize and repair bulky DNA damage caused by compounds, environmental carcinogens, and exposure to UV-light. In humans hereditary defects in the NER pathway are linked to at least three diseases: xeroderma pigmentosum (XP), Cockayne syndrome (CS), and trichothiodystrophy (TTD). The repair of damaged DNA involves at least 30 polypeptides within two different sub-pathways of NER known as transcription-coupled repair (TCR-NER) and global genome repair (GGR-NER). TCR refers to the expedited repair of lesions located in the actively transcribed strand of genes by RNA polymerase II (RNAP II). In GGR-NER the first step of damage recognition involves XPC-hHR23B complex together with XPE complex (in prokaryotes, uvrAB complex). The following steps of GGR-NER and TCR-NER are similar.
